Pseudomonas koreensis FP1691
============================

Carbohydrate-active enzymes of this genome, by CAZy family (locus or protein name [GenBank protein]).
Taxonomy ID: 198620
Lineage: cellular organisms; Bacteria; Pseudomonadati; Pseudomonadota; Gammaproteobacteria; Pseudomonadales; Pseudomonadaceae; Pseudomonas; Pseudomonas fluorescens group
Glycoside Hydrolases (GH) in 34 proteins; GlycosylTransferases (GT) in 51 proteins; Polysaccharide Lyases (PL) in 2 proteins; Carbohydrate Esterases (CE) in 4 proteins; Auxiliary Activitys (AA) in 1 proteins; Carbohydrate-Binding Modules (CBM) in 8 proteins

GH3
  OPS05_19035 (NagZ) [UZT91199.1]
  OPS05_06530 (BglX) [UZT94222.1]
GH13
  OPS05_13265 [UZT95491.1]
  OPS05_13190 [UZT95476.1]
  OPS05_13195 (TreS) [UZT95477.1]
GH15
  OPS05_09615 [UZT94807.1]
GH17
  OPS05_08375 [UZT94577.1]
GH17+GT2
  OPS05_05505 [UZT94025.1]
GH19
  OPS05_05935 [UZT94108.1]
  OPS05_27845 [UZT92846.1]
  OPS05_12950 [UZT95432.1]
  OPS05_07080 [UZT94323.1]
GH20
  OPS05_04445 [UZT93822.1]
GH23
  OPS05_19790 [UZT91338.1]
  OPS05_19100 [UZT91212.1]
  OPS05_05020 (MltF) [UZT93934.1]
GH23+CBM50+CBM50
  OPS05_11775 [UZT95217.1]
GH33
  OPS05_16190 [UZT90662.1]
GH50
  OPS05_06210 [UZT94160.1]
GH73
  OPS05_07860 (FlgJ) [UZT94477.1]
GH77
  OPS05_13270 (MalQ) [UZT95492.1]
GH102
  OPS05_26135 [UZT92528.1]
GH103
  OPS05_24545 [UZT92225.1]
  OPS05_24580 (MltB) [UZT92231.1]
GH186
  OPS05_01900 [UZT93339.1]
  OPS05_05220 [UZT93974.1]
GHnc
  OPS05_14705 [UZT90388.1]
  OPS05_18905 [UZT91173.1]
  OPS05_20380 (MltG) [UZT91453.1]
  OPS05_24575 [UZT92230.1]
GT2
  OPS05_01905 (MdoH) [UZT93340.1]
  OPS05_19960 [UZT91371.1]
  OPS05_07920 [UZT94489.1]
  OPS05_19955 [UZT91370.1]
  OPS05_02430 [UZT95634.1]
  OPS05_17565 [UZT90927.1]
  OPS05_02210 [UZT93400.1]
  OPS05_13235 [UZT95485.1]
  OPS05_13770 (ArnC) [UZT95588.1]
  OPS05_04820 (Alg8) [UZT95649.1]
  OPS05_00890 (PgaC) [UZT93148.1]
  OPS05_19915 [UZT91362.1]
  OPS05_07145 [UZT94336.1]
  OPS05_17570 [UZT90928.1]
GT2+GT2+GTnc
  OPS05_07875 [UZT94480.1]
GT4
  OPS05_28375 [UZT92948.1]
  OPS05_28370 [UZT92947.1]
  OPS05_28415 [UZT92956.1]
  OPS05_02425 [UZT93443.1]
  OPS05_04440 [UZT93821.1]
  OPS05_02410 [UZT93440.1]
  OPS05_28405 [UZT92954.1]
  OPS05_02370 [UZT93432.1]
  OPS05_18890 [UZT91170.1]
  OPS05_17555 [UZT90925.1]
  OPS05_21850 [UZT95757.1]
  OPS05_28410 [UZT92955.1]
GT5
  OPS05_13280 (GlgA) [UZT95494.1]
GT9
  OPS05_02360 (WaaF) [UZT93430.1]
  OPS05_02365 (WaaC) [UZT93431.1]
GT19
  OPS05_05630 (LpxB) [UZT94049.1]
GT28
  OPS05_23090 (MurG) [UZT91961.1]
GT30
  OPS05_02490 (WaaA) [UZT93455.1]
GT35
  OPS05_01790 [UZT93318.1]
GT44
  OPS05_03105 [UZT95640.1]
  OPS05_03100 [UZT93570.1]
GT51
  OPS05_02055 [UZT93369.1]
  OPS05_26460 (MtgA) [UZT92591.1]
  OPS05_23720 (MrcB) [UZT92070.1]
GT83
  OPS05_13755 (ArnT) [UZT95585.1]
  OPS05_13805 (ArnT) [UZT95594.1]
GT104
  OPS05_19690 (EarP) [UZT91318.1]
GT119
  OPS05_23095 (FtsW) [UZT95763.1]
  OPS05_24585 (RodA) [UZT95777.1]
GT121
  OPS05_02440 [UZT93445.1]
  OPS05_17560 [UZT90926.1]
GTnc
  OPS05_07945 (PseG) [UZT94494.1]
  OPS05_19905 [UZT91360.1]
  OPS05_14655 [UZT90378.1]
PL5
  OPS05_04790 [UZT93889.1]
PL7
  OPS05_26065 [UZT92514.1]
CE4
  OPS05_08905 (PuuE) [UZT94674.1]
CE4+GH153
  OPS05_00885 (PgaB) [UZT93147.1]
CE9
  OPS05_05065 (NagA) [UZT93943.1]
CE11
  OPS05_23060 (LpxC) [UZT91955.1]
AA10
  OPS05_10940 [UZT95061.1]
CBM48+GH13
  OPS05_13275 (TreZ) [UZT95493.1]
  OPS05_13255 (GlgX) [UZT95489.1]
  OPS05_13200 (GlgB) [UZT95478.1]
CBM50
  OPS05_02650 [UZT95635.1]
  OPS05_00095 [UZT92998.1]
  OPS05_05715 [UZT94064.1]
  OPS05_01435 (LysM) [UZT93253.1]